Organism: Aegilops tauschii
Source: MapMan bin assignment (PLAZA 5.0)

Genes assigned to this bin (1):
- AET5Gv20763600

MapMan bin: RNA biosynthesis > RNA polymerase II-dependent transcription > transcription co-activation > MEDIATOR complex > middle module > component MED4
Identifier: 15.3.4.4.2.1
Parent bin: RNA biosynthesis > RNA polymerase II-dependent transcription > transcription co-activation > MEDIATOR complex > middle module
